AGORA2 Nocardioides massiliensis GD13: Nucleotide salvage pathway
Organism: Nocardioides massiliensis GD13
4 reactions and 4 genes.
Reactions are grouped by the subsystem they have in other AGORA2 strains.

1. Adenine Phosphoribosyltransferase, EC 2.4.2.7, 2.4.2.8
   Adenine + 5-Phospho-alpha-D-ribose 1-diphosphate → AMP + Diphosphate  (cytoplasm)
   Genes: Nocardioides_massiliensis_GD13.RAST.CDS.4263

2. Guanine Phosphoribosyltransferase, EC 2.4.2.22, 2.4.2.7, 2.4.2.8
   Guanine + 5-Phospho-alpha-D-ribose 1-diphosphate → GMP + Diphosphate  (cytoplasm)
   Genes: Nocardioides_massiliensis_GD13.RAST.CDS.2171

3. Hypoxanthine Phosphoribosyltransferase (Hypoxanthine), EC 2.4.2.8
   Hypoxanthine + 5-Phospho-alpha-D-ribose 1-diphosphate → IMP + Diphosphate  (cytoplasm)
   Genes: Nocardioides_massiliensis_GD13.RAST.CDS.2171

4. uracil phosphoribosyltransferase, EC 2.4.2.9
   5-Phospho-alpha-D-ribose 1-diphosphate + uracil → Diphosphate + UMP  (cytoplasm)
   Genes: (Nocardioides_massiliensis_GD13.RAST.CDS.3829 or Nocardioides_massiliensis_GD13.RAST.CDS.626) and Nocardioides_massiliensis_GD13.RAST.CDS.3829

Genes: Nocardioides_massiliensis_GD13.RAST.CDS.4263, Nocardioides_massiliensis_GD13.RAST.CDS.2171, Nocardioides_massiliensis_GD13.RAST.CDS.3829, Nocardioides_massiliensis_GD13.RAST.CDS.626